IMP biosynthesis via salvage pathway in Rhynchosporium secalis

Class: Purine metabolism. Proteins placed by automatic annotation (unreviewed entries).

Other members. Genes: RSE6_09586 (A0A1E1MI92)
